EMBL GEMs Nocardia miyunensis NBRC 108239: Aromatic Compounds Degradation, B Ketoadipate pathway
Organism: Nocardia miyunensis NBRC 108239
21 reactions and 24 genes.
The model file names no subsystems; reactions are grouped by the subsystem or pathway that their identifiers have in BiGG, VMH, KEGG or MetaCyc, so a group may be only a fragment of its pathway.

1. 4-Coumarate:Coa Ligase (AMP-Forming), EC 6.2.1.12
   ATP + CoA + Trans 4 Hydroxycinnamate => AMP + Diphosphate + P coumaroyl CoA C30H38N7O18P3S1  (cytosol)

2. Enoyl CoA hydratasealdolase
   H2O + P coumaroyl CoA C30H38N7O18P3S1 => Acetyl-CoA + 4-Hydroxybenzaldehyde  (cytosol)
   Genes: WP_067684200.1

3. 4 hydroxybenzoate NADPHoxygen oxidoreductase  3 hydroxylating, EC 1.14.13.33
   4-Hydroxybenzoate + H+ + NADPH + O2 => H2O + NADP+ + 3,4-Dihydroxybenzoate  (cytosol)
   Genes: WP_084532424.1

4. Protocatechuate 3 4 dioxygenase, EC 1.13.11.3
   O2 + 3,4-Dihydroxybenzoate => 2 H+ + Cis,cis-Butadiene-1,2,4-tricarboxylate  (cytosol)
   Genes: WP_067677836.1 and WP_067677839.1

5. MUCCY kt, EC 5.5.1.2
   H+ + Cis,cis-Butadiene-1,2,4-tricarboxylate => 4-Carboxymuconolactone  (cytosol)
   Genes: WP_067677833.1

6. 4CMLCL kt, EC 4.1.1.44
   H+ + 4-Carboxymuconolactone => CO2 + 5-Oxo-4,5-dihydrofuran-2-acetate  (cytosol)
   Genes: WP_067677883.1

7. Mucolactone isomerase, EC 5.3.3.4
   Mucolactone <=> 5-Oxo-4,5-dihydrofuran-2-acetate  (cytosol)
   Genes: WP_067677006.1

8. 3-oxoadipate enol-lactone hydrolase, EC 3.1.1.24
   H2O + 5-Oxo-4,5-dihydrofuran-2-acetate => H+ + 3-Oxoadipate  (cytosol)
   Genes: WP_067664421.1 or WP_067677075.1

9. 3-oxoadipate CoA-transferase, EC 2.8.3.6
   Succinyl-CoA + 3-Oxoadipate => 3-Oxoadipyl-CoA + Succinate  (cytosol)
   Genes: WP_067664796.1 and WP_067665073.1

10. Benzoate 1,2-dioxygenase, EC 1.14.12.10
   H+ + NADH + O2 + Benzoate => NAD+ + Cis-1,2-Dihydroxycyclohexa-3,5-diene-1-carboxylate  (cytosol)
   Genes: (WP_067676996.1 and WP_067676998.1) or (WP_067676996.1 and WP_067676998.1 and WP_067676999.1)

11. 1,2-dihydrodihydroxybenzoate dehydrogenase, EC 1.3.1.25
   NAD+ + Cis-1,2-Dihydroxycyclohexa-3,5-diene-1-carboxylate => CO2 + NADH + Catechol  (cytosol)
   Genes: WP_067662025.1 or WP_067664769.1 or WP_067678441.1

12. Catechol 1,2-dioxygenase;, EC 1.13.11.1
   O2 + Catechol => 2 H+ + Cis,cis-Muconate  (cytosol)
   Genes: WP_067671152.1 or WP_067677004.1

13. Muconate cycloisomerase, EC 5.5.1.1
   H+ + Cis,cis-Muconate <=> Mucolactone  (cytosol)
   Genes: WP_067677001.1

14. Feruloyl coenzyme A synthetase  AMP forming, EC 6.2.1.12
   ATP + CoA + 3,4-Dihydroxy-trans-cinnamate => AMP + Diphosphate + Caffeoyl-CoA  (cytosol)

15. Enoyl CoA hydratasealdolase
   H2O + Caffeoyl-CoA => Acetyl-CoA + 3,4-dihydroxybenzaldehyde  (cytosol)
   Genes: WP_067684200.1

16. VNDH 3
   H2O + NAD+ + 3,4-dihydroxybenzaldehyde => 2 H+ + NADH + 3,4-Dihydroxybenzoate  (cytosol)
   Genes: WP_067684206.1

17. Dehydroshikimate dehydratase, EC 4.2.1.118
   3-Dehydroshikimate => H2O + 3,4-Dihydroxybenzoate  (cytosol)
   Genes: WP_067674157.1

18. Feruloyl coenzyme A synthetase  AMP forming, EC 6.2.1.34
   ATP + CoA + Ferulate => AMP + Diphosphate + Feruloyl-CoA  (cytosol)

19. Enoyl coa hydratasealdolase, EC 4.1.2.41
   H2O + Feruloyl-CoA => Acetyl-CoA + Vanillin  (cytosol)
   Genes: WP_067684200.1

20. VanillinNAD oxidoreductase, EC 1.2.1.67
   H2O + NAD+ + Vanillin => 2 H+ + NADH + Vanillate  (cytosol)
   Genes: WP_067684206.1

21. Vanillateoxygen oxidoreductase  demethylating, EC 1.14.13.82
   H+ + NADH + O2 + Vanillate => Formaldehyde + H2O + NAD+ + 3,4-Dihydroxybenzoate  (cytosol)
   Genes: WP_067672954.1 and WP_067683779.1